Organism: Lotus japonicus
Source: MapMan bin assignment (MapMan store resource 543)

Genes assigned to this bin (3):
- lotjagi1g1v0432500
- lotjagi2g1v0377200
- lotjagi4g1v0387800

MapMan bin: Lipid metabolism > glycerolipid metabolism > glycerolipid degradation > phospholipase activities > phospholipase D activities > phospholipase D (PLD-delta)
Identifier: 5.2.10.2.4.3
Parent bin: Lipid metabolism > glycerolipid metabolism > glycerolipid degradation > phospholipase activities > phospholipase D activities
